Organism: Allium sativum
Source: MapMan bin assignment (PLAZA 5.0)

Genes assigned to this bin (1):
- Asa3G00912

MapMan bin: Coenzyme metabolism > prenylquinone biosynthesis > accessory protein activities > accessory protein (COQ9)
Identifier: 7.8.5.3
Parent bin: Coenzyme metabolism > prenylquinone biosynthesis > accessory protein activities
